MapMan bin: RNA processing > pre-mRNA splicing > spliceosome-associated non-snRNP factor activities > splicing factor (NSR)
Species: Medicago truncatula
Database: MapMan bin assignment (PLAZA 5.0)
Identifier: 16.2.6.6
Parent bin: RNA processing > pre-mRNA splicing > spliceosome-associated non-snRNP factor activities

Genes assigned to this bin (4):
Medtr1g099190, Medtr3g091860, Medtr3g104670, Medtr6g034835
